EMBL GEMs Natranaerobius thermophilus JW NM WN LF: Transport, extracellular
Organism: Natranaerobius thermophilus JW NM WN LF
34 reactions and 21 genes.
The model file names no subsystems; reactions are grouped by the subsystem or pathway that their identifiers have in BiGG, VMH, KEGG or MetaCyc, so a group may be only a fragment of its pathway.

1. 4 aminobutyrate reversible transport in via proton symport
   4-Aminobutanoate [extracellular space] + H+ [extracellular space] <-> 4-Aminobutanoate [cytosol] + H+ [cytosol]

2. Acetoacetate transport via proton symport
   Acetoacetate [extracellular space] + H+ [extracellular space] <-> Acetoacetate [cytosol] + H+ [cytosol]
   Genes: WP_012448666.1

3. Acetaldehyde reversible transport
   Acetaldehyde [extracellular space] <-> Acetaldehyde [cytosol]
   Genes: none (spontaneous)

4. L alanine reversible transport via proton symport
   L-Alanine [extracellular space] + H+ [extracellular space] <-> L-Alanine [cytosol] + H+ [cytosol]
   Genes: WP_012447614.1 or WP_012449151.1

5. Alanine-Sodium symporter
   L-Alanine [extracellular space] + Sodium [extracellular space] -> L-Alanine [cytosol] + Sodium [cytosol]
   Genes: WP_012449151.1

6. L-asparate transport via proton symport (3 H)
   L-Aspartate [extracellular space] + 3 H+ [extracellular space] -> L-Aspartate [cytosol] + 3 H+ [cytosol]
   Genes: WP_012449049.1

7. Butyrate transport via proton symport, reversible
   Butyrate (n-C4:0) [extracellular space] + H+ [extracellular space] <-> Butyrate (n-C4:0) [cytosol] + H+ [cytosol]
   Genes: WP_012448666.1

8. Lysine/Cadaverine antiporter
   1,5-Diaminopentane [cytosol] + H+ [extracellular space] + L-Lysine [extracellular space] -> H+ [cytosol] + L-Lysine [cytosol] + 1,5-Diaminopentane [extracellular space]

9. Choline transport via proton symport
   Choline [extracellular space] + H+ [extracellular space] <-> Choline [cytosol] + H+ [cytosol]
   Genes: WP_012447080.1

10. CO2 transporter via diffusion
   CO2 [extracellular space] <-> CO2 [cytosol]
   Genes: none (spontaneous)

11. M-diaminopimelic acid ABC transport
   ATP [cytosol] + H2O [cytosol] + Meso-2,6-Diaminoheptanedioate [extracellular space] -> Meso-2,6-Diaminoheptanedioate [cytosol] + ADP [cytosol] + H+ [cytosol] + Phosphate [cytosol]

12. D lactate transport via proton symport
   H+ [extracellular space] + D-Lactate [extracellular space] <-> H+ [cytosol] + D-Lactate [cytosol]
   Genes: WP_012449192.1

13. Ethanolamine transport via diffusion  extracellular
   Ethanolamine [extracellular space] <-> Ethanolamine [cytosol]

14. Fumarate transport via proton symport (3 H)
   Fumarate [extracellular space] + 3 H+ [extracellular space] -> Fumarate [cytosol] + 3 H+ [cytosol]
   Genes: WP_012449049.1

15. Glycine reversible transport via proton symport
   Glycine [extracellular space] + H+ [extracellular space] <-> Glycine [cytosol] + H+ [cytosol]
   Genes: WP_012449151.1

16. Guanine reversible transport via proton symport
   Guanine [extracellular space] + H+ [extracellular space] -> Guanine [cytosol] + H+ [cytosol]
   Genes: WP_012448534.1

17. H2O transport via diffusion
   H2O [extracellular space] <-> H2O [cytosol]
   Genes: none (spontaneous)

18. H2St
   Hydrogen sulfide [extracellular space] <-> Hydrogen sulfide [cytosol]
   Genes: none (spontaneous)

19. Hypoxanthine reversible transport via proton symport
   H+ [extracellular space] + Hypoxanthine [extracellular space] -> H+ [cytosol] + Hypoxanthine [cytosol]
   Genes: WP_012448534.1

20. Potassium reversible transport  via proton symport
   H+ [extracellular space] + Potassium [extracellular space] -> H+ [cytosol] + Potassium [cytosol]
   Genes: WP_012446594.1 or (WP_012446593.1 and WP_012446594.1)

21. Malate transport via proton symport (3 H)
   3 H+ [extracellular space] + L-Malate [extracellular space] -> 3 H+ [cytosol] + L-Malate [cytosol]
   Genes: WP_012449049.1

22. Sodium proton antiporter  HNA is 11
   Sodium [cytosol] + H+ [extracellular space] -> H+ [cytosol] + Sodium [extracellular space]
   Genes: WP_012446984.1 or WP_012446986.1 or WP_012446989.1 or WP_012446990.1 or WP_012446991.1 or WP_012447354.1 or WP_012449071.1

23. Ammonia reversible transport
   Ammonium [extracellular space] <-> Ammonium [cytosol]
   Genes: none (spontaneous)

24. NO transport (diffusion)
   Nitric oxide [extracellular space] <-> Nitric oxide [cytosol]

25. O2 transport  diffusion
   O2 [extracellular space] <-> O2 [cytosol]
   Genes: none (spontaneous)

26. Pantothenate reversible transport via proton symport
   H+ [extracellular space] + (R)-Pantothenate [extracellular space] <-> H+ [cytosol] + (R)-Pantothenate [cytosol]

27. L proline reversible transport via proton symport
   H+ [extracellular space] + L-Proline [extracellular space] <-> H+ [cytosol] + L-Proline [cytosol]
   Genes: WP_012448195.1 or WP_012449100.1

28. Na+/Proline-L symporter
   Sodium [extracellular space] + L-Proline [extracellular space] -> Sodium [cytosol] + L-Proline [cytosol]
   Genes: WP_012447236.1 or WP_012448195.1 or WP_012449100.1

29. Putrescine/ornithine antiporter
   Ornithine [cytosol] + Putrescine [extracellular space] <-> Putrescine [cytosol] + Ornithine [extracellular space]

30. SO4t4 2
   2 Sodium [extracellular space] + Sulfate [extracellular space] -> 2 Sodium [cytosol] + Sulfate [cytosol]
   Genes: WP_012449048.1

31. Succintate transport via proton symport (3 H)
   3 H+ [extracellular space] + Succinate [extracellular space] -> 3 H+ [cytosol] + Succinate [cytosol]
   Genes: WP_012449049.1

32. Succinate transport via proton symport
   H+ [extracellular space] + Succinate [extracellular space] <-> H+ [cytosol] + Succinate [cytosol]
   Genes: WP_012449049.1

33. Uracil transport via facilated diffusion
   Uracil [extracellular space] <-> Uracil [cytosol]
   Genes: WP_012447548.1

34. Urea transport via facilitate diffusion
   Urea [extracellular space] <-> Urea [cytosol]

Genes: WP_012448666.1, WP_012447614.1, WP_012449151.1, WP_012449049.1, WP_012447080.1, WP_012449192.1, WP_012448534.1, WP_012446594.1, WP_012446593.1, WP_012446984.1, WP_012446986.1, WP_012446989.1, WP_012446990.1, WP_012446991.1, WP_012447354.1, WP_012449071.1, WP_012448195.1, WP_012449100.1, WP_012447236.1, WP_012449048.1, WP_012447548.1